Organism: Physcomitrium patens
Source: MapMan bin assignment (PLAZA 5.0)

Homocysteine (4):
- LOC112276750 (homocysteine S-methyltransferase 2)
- LOC112275479 (homocysteine S-methyltransferase 2)
- Pp3s169_110
- LOC112285349 (homocysteine S-methyltransferase 3)

Subgroup 2 (3):
LOC112275594, LOC112288761, Pp3c11_2820

MapMan bin: Amino acid metabolism > biosynthesis > aspartate family > aspartate-derived amino acids > methionine > S-methylmethionine cycle
Identifier: 4.1.2.2.6.3
Parent bin: Amino acid metabolism > biosynthesis > aspartate family > aspartate-derived amino acids > methionine
Child terms with annotated genes: Amino acid metabolism > biosynthesis > aspartate family > aspartate-derived amino acids > methionine > S-methylmethionine cycle > homocysteine S-methyltransferase (4); Amino acid metabolism > biosynthesis > aspartate family > aspartate-derived amino acids > methionine > S-methylmethionine cycle > methionine S-methyltransferase (3)
